Drug metabolism in Bacteroides thetaiotaomicron ERR2221274
Subsystem of AGORA2 Bacteroides thetaiotaomicron ERR2221274, a genome-scale metabolic model of Bacteroides thetaiotaomicron ERR2221274, version 2.01. It holds 7 reactions.

- Water + Heparan sulfate degradation product 12 => D-glucuronate + Heparan sulfate degradation product 13 in the periplasm. Beta-glucuronidase, heparin degradation, periplasmatic, no gene assigned.
- 2 Water + heparan sulfate proteoglycan => Glucosamine 2,6-sulfate + 2 proton + Heparan sulfate degradation product 1 + Heparan sulfate degradation product 2 in the periplasm. Heparin Lyase I, extracellular, periplasmatic, no gene assigned.
- ATP [cytosol] + Water [cytosol] + potassium [periplasm] => ADP [cytosol] + proton [periplasm] + potassium [cytosol] + hydrogenphosphate [cytosol]. H+/K+ Gastric/Non-Gastric P-ATPase And ABC ATPase, periplasmatic (EC 3.6.3.10, 3.6.3.12), no gene assigned.
- 2 Water + Kestose (2 fru, 1 glc inulin-type fructo-oligosaccharide) => 2 D-Fructose + D-glucose in the periplasm. Beta-2-1 fructan degradation, extracellular, periplasmatic, no gene assigned.
- 4 Water + Kestopentaose (4 fru, 1 glc inulin-type fructo-oligosaccharide) => 4 D-Fructose + D-glucose in the periplasm. Beta-2-1 fructan degradation, extracellular, periplasmatic, no gene assigned.
- 3 Water + Kestotetraose (3 fru, 1 glc inulin-type fructo-oligosaccharide) => 3 D-Fructose + D-glucose in the periplasm. Beta-2-1 fructan degradation, extracellular, periplasmatic, no gene assigned.
- 139 Water + Alpha-mannan, yeast, has a MW of about 25000 (PMID: 5461381), equals ~ 140 mannose units. ID according to iMM904 => 140 D-Mannose in the periplasm. Alpha-mannan degradation, extracellular, periplasmatic, no gene assigned.